# RNA biosynthesis > RNA polymerase II-dependent transcription > transcription co-activation > SAGA complex > HAT histone acetyltransferase module > component SGF29

Organism: Spirodela polyrhiza
Source: MapMan bin assignment (PLAZA 5.0)

Genes assigned to this bin (1):
- Spipo4G0040800

Identifier: 15.3.4.3.1.4
Parent bin: RNA biosynthesis > RNA polymerase II-dependent transcription > transcription co-activation > SAGA complex > HAT histone acetyltransferase module
